# Naphthalene degradation - Pseudonocardia autotrophica
KEGG pathway paut00626
Organism: Pseudonocardia autotrophica (Prokaryotes > Bacteria > Actinomycetota > Pseudonocardia)
Projected from a reference pathway through KEGG orthologs, so not all of it need apply to this organism.
Class: Metabolism > Xenobiotics biodegradation and metabolism

## Reactions
* 1-Hydroxymethylnaphthalene => 1-Naphthaldehyde. 1-Hydroxymethylnaphthalene + NAD+ <=> 1-Naphthaldehyde + NADH + H+ (R06917, EC 1.1.1.1). Catalysed by S-(hydroxymethyl)glutathione dehydrogenase / alcohol dehydrogenase: Pdca_29430, Pdca_39810; alcohol dehydrogenase, propanol-preferring: Pdca_27050, Pdca_39410.
* (2-Naphthyl)methanol => 2-Naphthaldehyde. (2-Naphthyl)methanol + NAD+ <=> 2-Naphthaldehyde + NADH + H+ (R06927, EC 1.1.1.1). Catalysed by S-(hydroxymethyl)glutathione dehydrogenase / alcohol dehydrogenase: Pdca_29430, Pdca_39810; alcohol dehydrogenase, propanol-preferring: Pdca_27050, Pdca_39410.
